MapMan bin: Protein modification > phosphorylation > TKL protein kinase superfamily > G-Lectin protein kinase families
Species: Oryza sativa ssp. indica
Database: MapMan bin assignment (PLAZA 5.0)
Identifier: 18.4.1.24
Parent bin: Protein modification > phosphorylation > TKL protein kinase superfamily
Child terms with annotated genes: Protein modification > phosphorylation > TKL protein kinase superfamily > G-Lectin protein kinase families > protein kinase (SD-1) (33); Protein modification > phosphorylation > TKL protein kinase superfamily > G-Lectin protein kinase families > protein kinase (SD-2) (28)

Protein modification > phosphorylation > TKL protein kinase superfamily > G-Lectin protein kinase families > protein kinase (SD-1) (33):
- OsR498G0102108700.01
- OsR498G0102108900.01
- OsR498G0102109300.01
- OsR498G0102488800.01
- OsR498G0306245800.01
- OsR498G0407421200.01
- OsR498G0407571500.01
- OsR498G0407639800.01
- OsR498G0408562900.01
- OsR498G0408563300.01
- OsR498G0409332600.01
- OsR498G0409332800.01
- OsR498G0409334400.01
- OsR498G0409334600.01
- OsR498G0409334800.01
- OsR498G0409335600.01
- OsR498G0409336200.01
- OsR498G0409337500.01
- OsR498G0409338200.01
- OsR498G0409338400.01
- OsR498G0409339000.01
- OsR498G0509811000.01
- OsR498G0509813400.01
- OsR498G0511118500.01
- OsR498G0714538800.01
- OsR498G0714541400.01
- OsR498G0714542600.01
- OsR498G0714550000.01
- OsR498G0815310900.01
- OsR498G0917919800.01
- OsR498G0917921800.01
- OsR498G0917924000.01
- OsR498G1119598200.01

Protein modification > phosphorylation > TKL protein kinase superfamily > G-Lectin protein kinase families > protein kinase (SD-2) (28):
- OsR498G0101726500.01
- OsR498G0101727800.01
- OsR498G0101730000.01
- OsR498G0102414800.01
- OsR498G0102416100.01
- OsR498G0102473900.01
- OsR498G0102488800.01
- OsR498G0102489700.01
- OsR498G0203292900.01
- OsR498G0306235500.01
- OsR498G0307339000.01
- OsR498G0407571500.01
- OsR498G0407639800.01
- OsR498G0407996200.01
- OsR498G0407999200.01
- OsR498G0408000400.01
- OsR498G0409408100.01
- OsR498G0509813400.01
- OsR498G0611608200.01
- OsR498G0612333700.01
- OsR498G0612730500.01
- OsR498G0612893400.01
- OsR498G0714550000.01
- OsR498G1119371300.01
- OsR498G1119373100.01
- OsR498G1119598200.01
- OsR498G1220880500.01
- OsR498G1221041100.01
